Pathway: Streptomycin biosynthesis - Intestinibacter bartlettii
KEGG pathway ibr00521
Organism: Intestinibacter bartlettii (Prokaryotes > Bacteria > Clostridia > Intestinibacter)
The steps and any description are KEGG's general ones. This genome's genes are matched to them by orthology.
Only part of this genome's gene assignments is listed here.
Class: Metabolism > Biosynthesis of other secondary metabolites

Reactions:
* D-Glucose 1-phosphate <=> D-Glucose 6-phosphate (R08639, EC 5.4.2.2). Catalysed by phosphoglucomutase: NQ514_09090.
* D-Glucose => D-Glucose 6-phosphate. ATP + D-Glucose <=> ADP + D-Glucose 6-phosphate (R00299, EC 2.7.1.2). Catalysed by glucokinase: NQ514_02600, NQ514_02660.
